A KEGG organism pathway
Organism: Trichodesmium erythraeum (Prokaryotes > Bacteria > Cyanobacteriota > Trichodesmium)
Derived from the reference map by orthology, which does not show that the pathway is active here.

## Reaction sequence 1 (genes listed for only part of it)
1) Geranylgeranyl diphosphate => Prephytoene diphosphate. 2 Geranylgeranyl diphosphate <=> Diphosphate + Prephytoene diphosphate (R02065, EC 2.5.1.32). Catalysed by 15-cis-phytoene synthase: Tery_4010.
2) Prephytoene diphosphate => 15-cis-Phytoene. Prephytoene diphosphate <=> Diphosphate + 15-cis-Phytoene (R04218, EC 2.5.1.32). Catalysed by 15-cis-phytoene synthase: Tery_4010.
3) 15-cis-Phytoene => 15,9'-dicis-Phytofluene. 15-cis-Phytoene + Plastoquinone <=> 15,9'-dicis-Phytofluene + Plastoquinol (R09653, EC 1.3.5.5). Catalysed by 15-cis-phytoene desaturase: Tery_4011.
4) 15,9'-dicis-Phytofluene => 9,15,9'-tricis-zeta-Carotene. 15,9'-dicis-Phytofluene + Plastoquinone <=> 9,15,9'-tricis-zeta-Carotene + Plastoquinol (R09654, EC 1.3.5.5). Catalysed by 15-cis-phytoene desaturase: Tery_4011.
5) 9,15,9'-tricis-zeta-Carotene <=> 9,9'-dicis-zeta-Carotene (R09655, EC 5.2.1.12). Catalysed by zeta-carotene isomerase: Tery_2010.
6) 9,9'-dicis-zeta-Carotene => 7,9,9'-tricis-Neurosporene. 9,9'-dicis-zeta-Carotene + Quinone <=> 7,9,9'-tricis-Neurosporene + Hydroquinone (R09656, EC 1.3.5.6). Catalysed by zeta-carotene desaturase: Tery_3954.
7) 7,9,9'-tricis-Neurosporene => 7,9,7',9'-tetracis-Lycopene. 7,9,9'-tricis-Neurosporene + Quinone <=> 7,9,7',9'-tetracis-Lycopene + Hydroquinone (R09658, EC 1.3.5.6). Catalysed by zeta-carotene desaturase: Tery_3954.
8) 7,9,7',9'-tetracis-Lycopene <=> Lycopene (R07512, EC 5.2.1.13). Catalysed by prolycopene isomerase: Tery_2192.
9) From the product of step 2: 15-cis-Phytoene => all-trans-Phytofluene. Reaction R09692. No gene is listed for this step.
10) all-trans-Phytofluene => all-trans-zeta-Carotene. all-trans-Phytofluene + Acceptor <=> all-trans-zeta-Carotene + Reduced acceptor (R04787, EC 1.3.5.5). Catalysed by 15-cis-phytoene desaturase: Tery_4011.
11) all-trans-zeta-Carotene => all-trans-Neurosporene. all-trans-zeta-Carotene + Reduced acceptor + Oxygen <=> all-trans-Neurosporene + 2 H2O + Acceptor (R04798, EC 1.3.5.6). Catalysed by zeta-carotene desaturase: Tery_3954.
12) all-trans-Neurosporene => Lycopene. all-trans-Neurosporene + Reduced acceptor + Oxygen <=> Lycopene + Acceptor + 2 H2O (R04800, EC 1.3.5.6). Catalysed by zeta-carotene desaturase: Tery_3954.

## Reaction sequence 2
1) Lycopene <=> gamma-Carotene (R05341, EC 5.5.1.19). Catalysed by lycopene cyclase CruA: Tery_1762; lycopene cyclase CruP: Tery_0494.
2) gamma-Carotene <=> beta-Carotene (R03824, EC 5.5.1.19). Catalysed by lycopene cyclase CruA: Tery_1762; lycopene cyclase CruP: Tery_0494.
3) beta-Carotene => beta-Cryptoxanthin. beta-Carotene + 2 Reduced ferredoxin + H+ + Oxygen <=> beta-Cryptoxanthin + 2 Oxidized ferredoxin + H2O (R07558, EC 1.14.13.-). Catalysed by beta-carotene hydroxylase: Tery_2925.
4) beta-Cryptoxanthin => Zeaxanthin. beta-Cryptoxanthin + 2 Reduced ferredoxin + H+ + Oxygen <=> Zeaxanthin + 2 Oxidized ferredoxin + H2O (R07559, EC 1.14.13.-). Catalysed by beta-carotene hydroxylase: Tery_2925.

## Further reactions
Prephytoene diphosphate => 15-cis-Phytoene. Prephytoene diphosphate <=> all-trans-Phytoene + Diphosphate (R07270, EC 2.5.1.32). Catalysed by 15-cis-phytoene synthase: Tery_4010.
15-cis-Phytoene => all-trans-Phytofluene. all-trans-Phytoene + Acceptor <=> all-trans-Phytofluene + Reduced acceptor (R04786, EC 1.3.5.5). Catalysed by 15-cis-phytoene desaturase: Tery_4011.
gamma-Carotene => Chlorobactene. gamma-Carotene + 2 Acceptor <=> Chlorobactene + 2 Reduced acceptor (R07541, EC 1.3.99.39). Catalysed by carotenoid phi-ring synthase / carotenoid chi-ring synthase: Tery_3577.
(2'S)-Deoxymyxol 2'-alpha-L-fucoside <=> (3R,2'S)-Myxol 2'-alpha-L-fucoside (R07556, EC 1.14.13.-). Catalysed by beta-carotene hydroxylase: Tery_2925.
(2'S)-Deoxymyxol 2'-(2,4-di-O-methyl-alpha-L-fucoside) <=> (3R,2'S)-Myxol 2'-(2,4-di-O-methyl-alpha-L-fucoside) (R07554, EC 1.14.13.-). Catalysed by beta-carotene hydroxylase: Tery_2925.
beta-Carotene => beta-Isorenieratene. beta-Carotene + 2 Acceptor <=> beta-Isorenieratene + 2 Reduced acceptor (R07857, EC 1.3.99.39). Catalysed by carotenoid phi-ring synthase / carotenoid chi-ring synthase: Tery_3577.
beta-Isorenieratene => Isorenieratene. beta-Isorenieratene + 2 Acceptor <=> Isorenieratene + 2 Reduced acceptor (R07858, EC 1.3.99.39). Catalysed by carotenoid phi-ring synthase / carotenoid chi-ring synthase: Tery_3577.
Echinenone => 3'-Hydroxyechinenone. Echinenone + 2 Reduced ferredoxin + H+ + Oxygen <=> 3'-Hydroxyechinenone + 2 Oxidized ferredoxin + H2O (R07561, EC 1.14.13.-). Catalysed by beta-carotene hydroxylase: Tery_2925.
Zeaxanthin => Zeaxanthin diglucoside. Zeaxanthin + 2 UDP-glucose <=> Zeaxanthin diglucoside + 2 UDP (R07574, EC 2.4.1.276). Catalysed by zeaxanthin glucosyltransferase: Tery_2111.

Name of this pathway: Carotenoid biosynthesis - Trichodesmium erythraeum
KEGG pathway ter00906
Class: Metabolism > Metabolism of terpenoids and polyketides

## Modules complete in this genome
Lycopene biosynthesis, geranylgeranyl-PP => lycopene (M00097)
Zeaxanthin biosynthesis, lycopene => beta-carotene => zeaxanthin (M01045)
